Thiamine diphosphate biosynthesis in Metamycoplasma auris 15026

Class: Cofactor biosynthesis. Proteins placed by automatic annotation (unreviewed entries).

Member: tRNA uracil 4-sulfurtransferase (EC 2.8.1.4). Genes: thiI (MAU_5950, N9UZ95)
  [ThiI sulfur-carrier protein]-S-sulfanyl-L-cysteine + a uridine in tRNA + 2 reduced [2Fe-2S]-[ferredoxin] + ATP + H(+) = [ThiI sulfur-carrier protein]-L-cysteine + a 4-thiouridine in tRNA + 2 oxidized [2Fe-2S]-[ferredoxin] + AMP + diphosphate [RHEA:24176]
  [ThiS sulfur-carrier protein]-C-terminal Gly-Gly-AMP + S-sulfanyl-L-cysteinyl-[cysteine desulfurase] + AH2 = [ThiS sulfur-carrier protein]-C-terminal-Gly-aminoethanethioate + L-cysteinyl-[cysteine desulfurase] + A + AMP + 2 H(+) [RHEA:43340]
